FMN biosynthesis in Melittangium boletus DSM 14713

Class: Cofactor biosynthesis. Proteins placed by automatic annotation (unreviewed entries).

Sub-pathway: FMN from riboflavin (ATP route)
Step 1 of 1: riboflavin kinase (EC 2.7.1.26); FAD synthase (EC 2.7.7.2). Genes: MEBOL_001444 (A0A250I800)
  riboflavin + ATP = FMN + ADP + H(+) [RHEA:14357]
  FMN + ATP + H(+) = FAD + diphosphate [RHEA:17237]
